# Quorum sensing - Thermomonas carbonis
KEGG pathway tcn02024
Organism: Thermomonas carbonis (Prokaryotes > Bacteria > other Gammaproteobacteria > Thermomonas)
Derived from the reference map by orthology, which does not show that the pathway is active here.
Class: Cellular Processes > Cellular community - prokaryotes

Interactions and regulation (reference wiring, genes placed by orthology):
  H9L16_13005 [ACSL] is linked to H9L16_12995 [rpfC] via cis-11-Methyl-2-dodecenoic acid.
  H9L16_12995 [rpfC] activates H9L16_12975 [rpfG] by phosphorylation.
  H9L16_12985 [rpfF] is linked to H9L16_12995 [rpfC] via cis-11-Methyl-2-dodecenoic acid.
  crp/H9L16_06165 [crp]/H9L16_08460 [crp] induces expression of H9L16_09440 [zur].

Genes:
  hfq (H9L16_10020): RNA chaperone Hfq [K03666]
  H9L16_07380: anthranilate synthase component I [K01657; EC 4.1.3.27]
  H9L16_07390: aminodeoxychorismate/anthranilate synthase component II [K01658; EC 4.1.3.27]
  H9L16_09295: 3-deoxy-7-phosphoheptulonate synthase class II [K01626; EC 2.5.1.54]
  H9L16_09605: response regulator transcription factor [K07667]
  H9L16_12985: enoyl-CoA hydratase/isomerase family protein [K13816]
  H9L16_04980: M4 family metallopeptidase [K20273]
  H9L16_13005: AMP-binding protein [K01897; EC 6.2.1.3]
  H9L16_12995: hypothetical protein [K10715; EC 2.7.13.3]
  H9L16_12975: two-component system response regulator [K13815]
  H9L16_06165: Crp/Fnr family transcriptional regulator [K10914]
  crp (H9L16_07445): cAMP-activated global transcriptional regulator CRP [K10914]
  H9L16_08460: Crp/Fnr family transcriptional regulator [K10914]
  H9L16_09440: transcriptional repressor [K09823]
  ribD (H9L16_07890): bifunctional diaminohydroxyphosphoribosylaminopyrimidine deaminase/5-amino-6-(5-phosphoribosylamino)uracil reductase RibD [K11752; EC 3.5.4.26, 1.1.1.193]
  H9L16_04030: DMT family transporter [K09936]
  yidC (H9L16_05210): membrane protein insertase YidC [K03217]
  secE (H9L16_09095): preprotein translocase subunit SecE [K03073]
  secG (H9L16_15115): preprotein translocase subunit SecG [K03075]
  secY (H9L16_09260): preprotein translocase subunit SecY [K03076]
  yajC (H9L16_00795): preprotein translocase subunit YajC [K03210]
  secA (H9L16_08035): preprotein translocase subunit SecA [K03070; EC 7.4.2.8]
  ftsY (H9L16_00885): signal recognition particle-docking protein FtsY [K03110]
  secB (H9L16_04310): protein-export chaperone SecB [K03071]
  ffh (H9L16_15570): signal recognition particle protein [K03106; EC 3.6.5.4]
